Organism: Affinibrenneria salicis. Proteins placed by automatic annotation (unreviewed entries).

Sub-pathway: 4-aminobutanal from putrescine (transaminase route)
Step 1 of 1: putrescine--2-oxoglutarate transaminase (EC 2.6.1.82); diamine transaminase (EC 2.6.1.29). Genes: ygjG (FJU30_09600, A0A5J5G1P9)
  putrescine + 2-oxoglutarate = 1-pyrroline + L-glutamate + H2O [RHEA:12268]
  an alkane-alpha,omega-diamine + 2-oxoglutarate = an omega-aminoaldehyde + L-glutamate [RHEA:18217]
  cadaverine + 2-oxoglutarate = 5-aminopentanal + L-glutamate [RHEA:61624]

Sub-pathway: 4-aminobutanoate from 4-aminobutanal
Step 1 of 1: aminobutyraldehyde dehydrogenase (EC 1.2.1.19). Genes: patD (FJU30_24040, A0A5J5FRA0)
  4-aminobutanal + NAD(+) + H2O = 4-aminobutanoate + NADH + 2 H(+) [RHEA:19105]
  5-aminopentanal + NAD(+) + H2O = 5-aminopentanoate + NADH + 2 H(+) [RHEA:61632]

Pathway: putrescine degradation (amine and polyamine degradation) in Affinibrenneria salicis.
